Organism: Mus musculus

Inferred computationally, by protein orthology, from the curated human pathway; names of forms and residue numbers follow that pathway's proteins.

Steps in order:

Step 1. Phosphorylation of IKBKE on serine-172 in response to low shear stress
Inputs: 2 ATP + IKBKE:IKBKE
Outputs: 2 ADP + p-S172-IKBKE:p-S172-IKBKE
Location: cytosol
Where:
  IKBKE:IKBKE = complex of 2 IKBKE
  p-S172-IKBKE:p-S172-IKBKE = complex of 2 p-S172-IKBKE (Ikbke)
  p-S172-IKBKE (Ikbke): with O-phospho-L-serine at 172
PMID: 33370582, 38315275
Followed by: step 2

Step 2. Phosphorylation of STAT1 on tyrosine-701 is enhanced by p-S172-IKBKE
Inputs: STAT1 + ATP
Outputs: ADP + phospho-Stat1(2-750) {O4'-phospho-L-tyrosine at 701}
Location: cytosol
Positive regulators: p-S172-IKBKE:p-S172-IKBKE
PMID: 38315275, 32037480, 17332413
Followed by: step 3

Step 3. p-Y701-STAT1 dimerizes
Inputs: 2 phospho-Stat1(2-750) {O4'-phospho-L-tyrosine at 701}
Outputs: p-Y-STAT1 dimer
Location: cytosol
Where:
  p-Y-STAT1 dimer = complex of 2 phospho-Stat1(2-750) {O4'-phospho-L-tyrosine at 701}
PMID: 9535918, 18591661
Follows, from another pathway: IL9:p-Y407-IL9R:JAK1:IL2RG:p-904,939-JAK3:p-Y705-STAT3 dissociates from p-Y-STAT1, p-Y705-STAT3, p-STAT5
Followed by: step 4

Step 4. p-Y701-STAT1 dimer translocates from the cytosol to the nucleus
Inputs: p-Y-STAT1 dimer [cytosol]
Outputs: 2xp-Y-STAT1 [nucleoplasm]
Where:
  2xp-Y-STAT1 = complex of 2 phospho-Stat1(2-750) {O4'-phospho-L-tyrosine at 701}
PMID: 12915721, 9384585, 38315275

Step 5. Phosphorylation of ABL1 on tyrosine-393 in response to oscillatory shear stress
Inputs: ABL1 + ATP
Outputs: p-Y393-ABL1 (Abl1)
Location: cytosol
Positive regulators: p-S26-ANXA2:ITGA5:ITGB1:Ca2+:fibronectin [plasma membrane]
Where:
  p-Y393-ABL1 (Abl1): with O4'-phospho-L-tyrosine at 393
  p-S26-ANXA2:ITGA5:ITGB1:Ca2+:fibronectin = complex of phospho-Anxa2 {O-phospho-L-serine at 26}, ITGA5:ITGB1, Fibronectin matrix, Ca2+
  ITGA5:ITGB1 = complex of ITGA5, Itgb1
PMID: 30629551
Followed by: step 10

Step 6. Phosphorylation of PTK2 (FAK) on tyrosine-397 in response to turbulent blood flow
Inputs: ATP + PTK2
Outputs: ADP + p-Y397-PTK2 (Ptk2)
Location: cytosol
Positive regulators: Integrin alphaVbeta3 [plasma membrane] | p-S26-ANXA2:ITGA5:ITGB1:Ca2+:fibronectin [plasma membrane]
Where:
  p-Y397-PTK2 (Ptk2): with O4'-phospho-L-tyrosine at 397
  Integrin alphaVbeta3 = complex of ITGAV(31-1048) (Itgav), ITGB3
PMID: 32779739, 36239192, 30194266, 32673515, 19587216, 26212910, 7509446
Followed by: step 8, step 7

Step 7. p-Y397-PTK2 (FAK) phosphorylates CHUK (IKKA)
Inputs: CHUK:IKBKB:IKBKG + 2 ATP
Outputs: p-Y187,Y198-CHUK:IKBKB:IKBKG + 2 ADP
Location: cytosol
Catalyst: p-Y397-PTK2 (Ptk2), protein tyrosine kinase activity (EC 2.7.10.2)
Where:
  CHUK:IKBKB:IKBKG = complex of CHUK, IKBKB, IKBKG
  p-Y187,Y198-CHUK:IKBKB:IKBKG = complex of p-Y187,Y198-CHUK (Chuk), IKBKB, IKBKG
  p-Y187,Y198-CHUK (Chuk): with O4'-phospho-L-tyrosine at 187, O4'-phospho-L-tyrosine at 198
PMID: 25798060, 30194266, 9244310
Followed by: step 8

Step 8. PTK2 (FAK) and Gq/11 enhance the degradation of NFKBIA (IkBalpha), phosphorylation of RELA (p65) on serine-536, and translocation of p-S536-RELA:NFKB1 (p65:p50) to the nucleus
Inputs: IkB(alpha):NF-kB complex [cytosol]
Outputs: p-S536-RELA:NFKB1(1-433) [nucleoplasm]
Positive regulators: G-protein alpha (q/11) [plasma membrane] | p-Y397-PTK2 (Ptk2) [cytosol] | p-Y187,Y198-CHUK:IKBKB:IKBKG [cytosol]
Where:
  IkB(alpha):NF-kB complex = complex of NFKB1(1-433):RELA, NFKBIA
  NFKB1(1-433):RELA = complex of RELA, NFKB1(1-433)
  p-S536-RELA:NFKB1(1-433) = complex of NFKB1(1-433), phospho-Rela {O-phospho-L-serine at 536}
  G-protein alpha (q/11) = any of GNA11, GNAQ
PMID: 10521409, 16163708, 25798060, 33268595, 30194266, 19587216, 26212910, 12759443, 28086098

Step 9. PP2A dephosphorylates serine-127 of YAP1
Inputs: phospho-Yap1 {O-phospho-L-serine at 127} + H2O
Outputs: Pi + YAP1
Location: cytosol
Catalyst: p-S26-ANXA2:PP2A:p-S715-PDE4D5:ITGA5:ITGB1:fibronectin [plasma membrane], protein serine/threonine phosphatase activity (active unit: PPP2CA) (EC 3.1.3.16)
Where:
  p-S26-ANXA2:PP2A:p-S715-PDE4D5:ITGA5:ITGB1:fibronectin = complex of PP2A (PPP2CA:PPP2R2A:PPP2R1A,B), phospho-Anxa2 {O-phospho-L-serine at 26}, ITGA5:ITGB1, Fibronectin matrix, Ca2+, p-S715-PDE4D5:Zn2+:Mg2+
  PP2A (PPP2CA:PPP2R2A:PPP2R1A,B) = complex of Ppp2r2a, PP2A-subunit A, PPP2CA
  PP2A-subunit A = any of PP2A A subunit (Ppp2r1a), Ppp2r1b
  p-S715-PDE4D5:Zn2+:Mg2+ = complex of Mg2+, Zn2+, p-S715-PDE4D5 (Pde4d)
  p-S715-PDE4D5 (Pde4d): with O-phospho-L-serine at 715
PMID: 34055807, 17974916, 31408443
Followed by: step 10

Step 10. p-Y393-ABL1 phosphorylates tyrosine-407 of YAP1
Inputs: YAP1
Outputs: phospho-Yap1 {O4'-phospho-L-tyrosine at 407}
Location: cytosol
Catalyst: p-Y393-ABL1 (Abl1), protein tyrosine kinase activity (EC 2.7.10.2)
PMID: 30629551, 18280240
Followed by: step 11

Step 11. p-Y407-YAP1 translocates from the cytosol to the nucleoplasm
Inputs: phospho-Yap1 {O4'-phospho-L-tyrosine at 407} [cytosol]
Outputs: phospho-Yap1 {O4'-phospho-L-tyrosine at 407} [nucleoplasm]
PMID: 21654799, 27671657, 30629551, 28350986

Step 12. Ca2+ activates Calpain2 (m-Calpain)
Inputs: 7 Ca2+ [cytosol] + Calpain2 [cytosol]
Outputs: Calpain2:Ca2+ [plasma membrane]
Where:
  Calpain2 = complex of CAPN2, calpain small subunits 1 and 2
  calpain small subunits 1 and 2 = any of CAPNS1, CAPNS2
  Calpain2:Ca2+ = complex of 7 Ca2+, Capn2, CAPNS1,CAPNS2
  CAPNS1,CAPNS2 = any of CAPNS1, CAPNS2
PMID: 10639123, 19752040, 9228946, 11517928, 19020623, 11853546, 11470267, 17596297, 10601010, 28366876
Followed by: step 13

Step 13. Calpain2 (m-Calpain, CAPN2:CAPNS:Ca2+) cleaves VCL (Vinculin)
Inputs: VCL(1-1134)
Outputs: Vcl
Location: cytosol
Catalyst: Calpain2:Ca2+ [plasma membrane], calcium-dependent cysteine-type endopeptidase activity (active unit: CAPN2) (EC 3.4.22.53, 3.4.22.52, 3.4.22.54)
PMID: 19752040, 17596297

Step 14. PTPN1 (PTP1B) dephosphorylates tyrosine-24 of ANXA2 (Annexin-2)
Inputs: phospho-Anxa2 {O4'-phospho-L-tyrosine at 24, O-phospho-L-serine at 26} + H2O
Outputs: phospho-Anxa2 {O-phospho-L-serine at 26} + Pi
Location: cytosol
Catalyst: PTPN1, protein tyrosine phosphatase activity (EC 3.1.3.48)
Positive regulators: Ca2+
PMID: 8223493, 25083990, 32673515
Followed by: step 15

Step 15. p-S26-ANXA2 binds integrin alpha5:beta1 at the plasma membrane
Inputs: phospho-Anxa2 {O-phospho-L-serine at 26} [cytosol] + ITGA5:ITGB1 [plasma membrane] + Ca2+ [cytosol]
Outputs: p-S26-ANXA2:ITGA5:ITGB1:Ca2+ [plasma membrane]
Where:
  p-S26-ANXA2:ITGA5:ITGB1:Ca2+ = complex of phospho-Anxa2 {O-phospho-L-serine at 26}, ITGA5:ITGB1, Ca2+
PMID: 15226372, 32673515

Genes (28): Abl1, Anxa2, Capn2, Capns1, Capns2, Chuk, Gna11, Gnaq, Ikbkb, Ikbke, Ikbkg, Itga5, Itgav, Itgb1, Itgb3, Nfkb1, Nfkbia, Pde4d, Ppp2ca, Ppp2r1a, Ppp2r1b, Ppp2r2a, Ptk2, Ptpn1, Rela, Stat1, Vcl, Yap1

Pathway: Turbulent (oscillatory, disturbed) flow shear stress activates signaling by PIEZO1 and integrins in endothelial cells
Reactome R-MMU-9860927; GO: vascular endothelial cell response to oscillatory fluid shear stress (GO:0097706)

Part of: Response of endothelial cells to shear stress

PMID: 20813920, 27595237, 19752040, 38315275, 37225873, 25798060, 30629551, 30194266, 32673515, 37615786, 17596297, 37163659